RNA polymerase - Oryzias melastigma (Indian medaka)
KEGG pathway oml03020
Organism: Oryzias melastigma (Indian medaka) (Eukaryotes > Animals > Fishes > other Teleostei)
Genes are placed on KEGG's reference pathway by orthology. The organism may not use every step.
Class: Genetic Information Processing > Transcription

Genes:
polr1a (112153288): DNA-directed RNA polymerase I subunit RPA1 [K02999; EC 2.7.7.6]
polr1h (112160656): DNA-directed RNA polymerase I subunit RPA12 [K03000]
polr1b (112140815): DNA-directed RNA polymerase I subunit RPA2 [K03002; EC 2.7.7.6]
polr1f (112138451): DNA-directed RNA polymerase I subunit RPA43 [K03004]
polr1e (112157058): DNA-directed RNA polymerase I subunit RPA49 [K03005]
polr2a (112155889): DNA-directed RNA polymerase II subunit RPB1 [K03006; EC 2.7.7.6]
polr2l (112160783): DNA-directed RNA polymerases I, II, and III subunit RPABC5 [K03007]
polr2j (112145270): DNA-directed RNA polymerase II subunit RPB11 [K03008]
polr2k (112137101): DNA-directed RNA polymerases I, II, and III subunit RPABC4 [K03009]
polr2b (112141458): DNA-directed RNA polymerase II subunit RPB2 [K03010; EC 2.7.7.6]
polr2c (112152048): DNA-directed RNA polymerase II subunit RPB3 [K03011]
polr2d (112151614): DNA-directed RNA polymerase II subunit RPB4 [K03012]
polr2eb (112150256): DNA-directed RNA polymerases I, II, and III subunit RPABC1 [K03013]
polr2f (112146419): DNA-directed RNA polymerases I, II, and III subunit RPABC2 [K03014]
polr2g (112153717): DNA-directed RNA polymerase II subunit RPB7 [K03015]
polr2h (112150374): DNA-directed RNA polymerases I, II, and III subunit RPABC3 [K03016]
polr2i (112141274): DNA-directed RNA polymerase II subunit RPB9 [K03017]
polr3a (112154295): DNA-directed RNA polymerase III subunit RPC1 [K03018; EC 2.7.7.6]
polr3k (112146271): DNA-directed RNA polymerase III subunit RPC11 [K03019]
polr1d (112153751): DNA-directed RNA polymerases I and III subunit RPAC2 [K03020]
polr3b (112152193): DNA-directed RNA polymerase III subunit RPC2 [K03021; EC 2.7.7.6]
polr3h (112145921): DNA-directed RNA polymerase III subunit RPC8 [K03022]
polr3c (112143339): DNA-directed RNA polymerase III subunit RPC3 [K03023]
polr3glb (112138145): DNA-directed RNA polymerase III subunit RPC7 [K03024]
polr3g (112148019): DNA-directed RNA polymerase III subunit RPC7 [K03024]
polr3f (112143472): DNA-directed RNA polymerase III subunit RPC6 [K03025]
polr3d (112148031): DNA-directed RNA polymerase III subunit RPC4 [K03026]
polr1c (112138740): DNA-directed RNA polymerases I and III subunit RPAC1 [K03027]
polr3e (112154228): DNA-directed RNA polymerase III subunit RPC5 [K14721]
crcp (112142948): DNA-directed RNA polymerase III subunit RPC9 [K25304]
